A KEGG organism pathway
Organism: Comamonas terrigena (Prokaryotes > Bacteria > Betaproteobacteria > Comamonas)
Projected from a reference pathway through KEGG orthologs, so not all of it need apply to this organism.

Reaction sequence 1 (genes listed for only part of it)
1. GTP => Formamidopyrimidine nucleoside triphosphate. GTP + H2O <=> Formamidopyrimidine nucleoside triphosphate (R00428, EC 3.5.4.16). Catalysed by GTP cyclohydrolase IA: folE (CT3_07600).
2. Formamidopyrimidine nucleoside triphosphate => 2,5-Diaminopyrimidine nucleoside triphosphate. Formamidopyrimidine nucleoside triphosphate + H2O <=> 2,5-Diaminopyrimidine nucleoside triphosphate + Formate (R05046, EC 3.5.4.16). Catalysed by GTP cyclohydrolase IA: folE.
3. 2,5-Diaminopyrimidine nucleoside triphosphate <=> 2,5-Diamino-6-(5'-triphosphoryl-3',4'-trihydroxy-2'-oxopentyl)-amino-4-oxopyrimidine (R05048, EC 3.5.4.16). Catalysed by GTP cyclohydrolase IA: folE.
4. 2,5-Diamino-6-(5'-triphosphoryl-3',4'-trihydroxy-2'-oxopentyl)-amino-4-oxopyrimidine => 7,8-Dihydroneopterin 3'-triphosphate. 7,8-Dihydroneopterin 3'-triphosphate + H2O <=> 2,5-Diamino-6-(5'-triphosphoryl-3',4'-trihydroxy-2'-oxopentyl)-amino-4-oxopyrimidine (R04639, EC 3.5.4.16). Catalysed by GTP cyclohydrolase IA: folE.
5. 7,8-Dihydroneopterin 3'-triphosphate => Dihydroneopterin phosphate. 7,8-Dihydroneopterin 3'-triphosphate + H2O <=> Dihydroneopterin phosphate + Diphosphate (R04638, EC 3.6.1.67). Catalysed by dihydroneopterin triphosphate diphosphatase: ntpA (CT3_07580).
6. Dihydroneopterin phosphate => 7,8-Dihydroneopterin. Reaction R04621. No gene is listed for this step.
Alternative to steps 5-6: 7,8-Dihydroneopterin 3'-triphosphate => 7,8-Dihydroneopterin. 7,8-Dihydroneopterin 3'-triphosphate + 3 H2O <=> 7,8-Dihydroneopterin + 3 Orthophosphate (R04620, EC 3.1.3.1). Catalysed by alkaline phosphatase D: CT3_03860.
7. 7,8-Dihydroneopterin => 6-(Hydroxymethyl)-7,8-dihydropterin. 7,8-Dihydroneopterin <=> Glycolaldehyde + 6-(Hydroxymethyl)-7,8-dihydropterin (R03504, EC 4.1.2.25). Catalysed by 7,8-dihydroneopterin aldolase/epimerase/oxygenase: folB (CT3_37010), CT3_37020.
8. 6-(Hydroxymethyl)-7,8-dihydropterin => 6-Hydroxymethyl-7,8-dihydropterin diphosphate. ATP + 6-(Hydroxymethyl)-7,8-dihydropterin <=> AMP + 6-Hydroxymethyl-7,8-dihydropterin diphosphate (R03503, EC 2.7.6.3). Catalysed by 2-amino-4-hydroxy-6-hydroxymethyldihydropteridine diphosphokinase: folK (CT3_32060).
9. From the product of step 7: 6-(Hydroxymethyl)-7,8-dihydropterin => Dihydropteroate. 6-(Hydroxymethyl)-7,8-dihydropterin + 4-Aminobenzoate <=> Dihydropteroate + H2O (R03066, EC 2.5.1.15). Catalysed by dihydropteroate synthase: folP (CT3_13350).
10. From the product of step 8: 6-Hydroxymethyl-7,8-dihydropterin diphosphate => Dihydropteroate. 6-Hydroxymethyl-7,8-dihydropterin diphosphate + 4-Aminobenzoate <=> Diphosphate + Dihydropteroate (R03067, EC 2.5.1.15). Catalysed by dihydropteroate synthase: folP.
11. Dihydropteroate => Dihydrofolate. ATP + Dihydropteroate + L-Glutamate <=> ADP + Orthophosphate + Dihydrofolate (R02237, EC 6.3.2.12, 6.3.2.17). Catalysed by dihydrofolate synthase / folylpolyglutamate synthase: folC (CT3_26670).
12. Dihydrofolate <=> Tetrahydrofolate. Tetrahydrofolate + NAD+ <=> Dihydrofolate + NADH + H+ (R00936, EC 1.5.1.3). Catalysed by dihydrofolate reductase: CT3_30080. Alternatively: Tetrahydrofolate + NADP+ <=> Dihydrofolate + NADPH + H+ (R00939, EC 1.5.1.3). Catalysed by dihydrofolate reductase: CT3_30080.

Reaction sequence 2
1. GTP => (8S)-3',8-Cyclo-7,8-dihydroguanosine 5'-triphosphate. GTP + S-Adenosyl-L-methionine + Reduced acceptor <=> (8S)-3',8-Cyclo-7,8-dihydroguanosine 5'-triphosphate + 5'-Deoxyadenosine + L-Methionine + Acceptor (R09394, EC 4.1.99.22). Catalysed by GTP 3',8-cyclase: moaA (CT3_13710).
2. (8S)-3',8-Cyclo-7,8-dihydroguanosine 5'-triphosphate => Precursor Z. (8S)-3',8-Cyclo-7,8-dihydroguanosine 5'-triphosphate + H2O <=> Precursor Z + Diphosphate (R11372, EC 4.6.1.17). Catalysed by cyclic pyranopterin monophosphate synthase: moaC (CT3_40500).
3. Precursor Z => Molybdopterin. Precursor Z + 2 Thiocarboxy-[sulfur-carrier protein] <=> Molybdopterin + 2 Sulfur-carrier protein (R09395, EC 2.8.1.12). Catalysed by molybdopterin synthase catalytic subunit: moaE (CT3_33510).
4. Molybdopterin => Adenylated molybdopterin. ATP + Molybdopterin <=> Diphosphate + Adenylated molybdopterin (R09726, EC 2.7.7.75). Catalysed by molybdopterin adenylyltransferase: mogA (CT3_31360).
5. Adenylated molybdopterin => Molybdoenzyme molybdenum cofactor. Adenylated molybdopterin + Molybdate <=> Molybdoenzyme molybdenum cofactor + AMP + H2O (R09735, EC 2.10.1.1). Catalysed by molybdopterin molybdotransferase: moeA_1 (CT3_13690), moeA_2 (CT3_33590).

Reaction sequence 3 (genes listed for only part of it)
1. GTP => Formamidopyrimidine nucleoside triphosphate. Reaction R00428 (folE), as in step 1 of reaction sequence 1.
2. Formamidopyrimidine nucleoside triphosphate => 2,5-Diaminopyrimidine nucleoside triphosphate. Reaction R05046 (folE), as in step 2 of reaction sequence 1.
3. 2,5-Diaminopyrimidine nucleoside triphosphate => 2,5-Diamino-6-(5'-triphosphoryl-3',4'-trihydroxy-2'-oxopentyl)-amino-4-oxopyrimidine. Reaction R05048 (folE), as in step 3 of reaction sequence 1.
4. 2,5-Diamino-6-(5'-triphosphoryl-3',4'-trihydroxy-2'-oxopentyl)-amino-4-oxopyrimidine => 7,8-Dihydroneopterin 3'-triphosphate. Reaction R04639 (folE), as in step 4 of reaction sequence 1.
5. 7,8-Dihydroneopterin 3'-triphosphate => 6-Carboxy-5,6,7,8-tetrahydropterin. Reaction R09959. No gene is listed for this step.
6. 6-Carboxy-5,6,7,8-tetrahydropterin => 7-Carboxy-7-carbaguanine. Reaction R10002. No gene is listed for this step.
7. 7-Carboxy-7-carbaguanine => 7-Cyano-7-carbaguanine. 2 ATP + Ammonia + 7-Carboxy-7-carbaguanine <=> 2 AMP + 2 Diphosphate + 7-Cyano-7-carbaguanine (R09978, EC 6.3.4.20). Catalysed by 7-cyano-7-deazaguanine synthase: queC (CT3_36870).
8. 7-Cyano-7-carbaguanine => 7-Aminomethyl-7-carbaguanine. 7-Aminomethyl-7-carbaguanine + 2 NADP+ <=> 7-Cyano-7-carbaguanine + 2 NADPH + 2 H+ (R07605, EC 1.7.1.13). Catalysed by 7-cyano-7-deazaguanine reductase: queF (CT3_34350).

Further reactions
GTP => 2,5-Diamino-6-(5-phospho-D-ribosylamino)pyrimidin-4(3H)-one. GTP + 4 H2O <=> Formate + 2,5-Diamino-6-(5-phospho-D-ribosylamino)pyrimidin-4(3H)-one + 2 Orthophosphate (R00425, EC 3.5.4.25). Catalysed by 3,4-dihydroxy 2-butanone 4-phosphate synthase / GTP cyclohydrolase II: ribBA (CT3_12560).
7,8-Dihydroneopterin => 7,8-Dihydroxanthopterin. 7,8-Dihydroneopterin + Oxygen <=> 7,8-Dihydroxanthopterin + Formate + Glycolaldehyde (R11037, EC 1.13.11.81). Catalysed by 7,8-dihydroneopterin aldolase/epimerase/oxygenase: folB, CT3_37020.
7,8-Dihydroneopterin <=> 7,8-Dihydromonapterin (R11073, EC 5.1.99.8). Catalysed by 7,8-dihydroneopterin aldolase/epimerase/oxygenase: folB, CT3_37020.
Dihydrofolate <=> Folate. Dihydrofolate + NAD+ <=> Folate + NADH + H+ (R02235, EC 1.5.1.3). Catalysed by dihydrofolate reductase: CT3_30080.
Folate => Tetrahydrofolate. Tetrahydrofolate + 2 NAD+ <=> Folate + 2 NADH + 2 H+ (R00937, EC 1.5.1.3). Catalysed by dihydrofolate reductase: CT3_30080.
Tetrahydrofolate <=> THF-L-glutamate. ATP + Tetrahydrofolate + L-Glutamate <=> ADP + Orthophosphate + THF-L-glutamate (R00942, EC 6.3.2.17). Catalysed by dihydrofolate synthase / folylpolyglutamate synthase: folC.
Folate => Tetrahydrofolate. Tetrahydrofolate + 2 NADP+ <=> Folate + 2 NADPH + 2 H+ (R00940, EC 1.5.1.3). Catalysed by dihydrofolate reductase: CT3_30080.
Dihydrofolate <=> Folate. Dihydrofolate + NADP+ <=> Folate + NADPH + H+ (R02236, EC 1.5.1.3). Catalysed by dihydrofolate reductase: CT3_30080.
Tetrahydrobiopterin => 4a-Hydroxytetrahydrobiopterin. L-Phenylalanine + Tetrahydrobiopterin + Oxygen <=> L-Tyrosine + 4a-Hydroxytetrahydrobiopterin (R07211, EC 1.14.16.1). Catalysed by phenylalanine-4-hydroxylase: phhA (CT3_36790).
4a-Hydroxytetrahydrobiopterin => Dihydrobiopterin. 4a-Hydroxytetrahydrobiopterin <=> Dihydrobiopterin + H2O (R04734, EC 4.2.1.96). Catalysed by 4a-hydroxytetrahydrobiopterin dehydratase: phhB (CT3_09170).
7,8-Dihydrobiopterin => Tetrahydrobiopterin. Tetrahydrobiopterin + NADP+ <=> 7,8-Dihydrobiopterin + NADPH + H+ (R11765, EC 1.5.1.3). Catalysed by dihydrofolate reductase: CT3_30080.
Molybdoenzyme molybdenum cofactor => Guanylyl molybdenum cofactor. Molybdoenzyme molybdenum cofactor + GTP <=> Guanylyl molybdenum cofactor + Diphosphate (R11581, EC 2.7.7.77). Catalysed by molybdenum cofactor guanylyltransferase: mobA (CT3_13700).
THF-polyglutamate <=> THF-polyglutamate. ATP + THF-polyglutamate(n) + L-Glutamate <=> ADP + Orthophosphate + THF-polyglutamate(n+1) (R04241, EC 6.3.2.17). Catalysed by dihydrofolate synthase / folylpolyglutamate synthase: folC.

Compounds on the reference map, across all species
GTP; Tetrahydrofolate; 5-Phospho-alpha-D-ribose 1-diphosphate; 4-Hydroxybenzoate; Chorismate; Glycolaldehyde; Dihydrobiopterin; Tetrahydrobiopterin; Dihydrofolate; Folate; 4-Aminobenzoate; Sepiapterin; Dihydropteroate; 5,6,7,8-Tetrahydromethanopterin; 6-(Hydroxymethyl)-7,8-dihydropterin; 2,5-Diamino-6-(5-phospho-D-ribosylamino)pyrimidin-4(3H)-one; Pyrimidodiazepine; 7,8-Dihydrobiopterin; THF-polyglutamate; 6-Pyruvoyltetrahydropterin; 6-Lactoyl-5,6,7,8-tetrahydropterin; 6-Hydroxymethyl-7,8-dihydropterin diphosphate; 7,8-Dihydroneopterin; 7,8-Dihydroneopterin 3'-triphosphate; Formamidopyrimidine nucleoside triphosphate; 2,5-Diaminopyrimidine nucleoside triphosphate; Molybdopterin; Dihydroneopterin phosphate; Neopterin; 7,8-Dihydromethanopterin; 2,5-Diamino-6-(5'-triphosphoryl-3',4'-trihydroxy-2'-oxopentyl)-amino-4-oxopyrimidine; Biopterin; THF-L-glutamate; 4-Amino-4-deoxychorismate; 4a-Hydroxytetrahydrobiopterin; 7-Cyano-7-carbaguanine; 7-Aminomethyl-7-carbaguanine; Molybdoenzyme molybdenum cofactor; Precursor Z; Tetrahydrosarcinapterin; Adenylated molybdopterin; Guanylyl molybdenum cofactor; 6-Carboxy-5,6,7,8-tetrahydropterin; 7-Carboxy-7-carbaguanine; L-threo-Tetrahydrobiopterin; 4-(beta-D-Ribofuranosyl)aniline 5'-phosphate; N-[(7,8-Dihydropterin-6-yl)methyl]-4-(beta-D-ribofuranosyl)aniline 5'-phosphate; 7,8-Dihydroneopterin 2'-phosphate; 7,8-Dihydroneopterin 2',3'-cyclic phosphate; 5,6,7,8-Tetrahydromonapterin; 7,8-Dihydromonapterin; 7,8-Dihydroxanthopterin; 7,8-Dihydromonapterin 3'-triphosphate; 4-(beta-D-Ribofuranosyl)phenol 5'-phosphate; (8S)-3',8-Cyclo-7,8-dihydroguanosine 5'-triphosphate; Cytidylyl molybdenum cofactor; Thio-molybdenum cofactor; 6-(1'-Hydroxy-2'-oxopropyl)-tetrahydropterin

Name of this pathway: Folate biosynthesis - Comamonas terrigena
KEGG pathway ctez00790
Class: Metabolism > Metabolism of cofactors and vitamins

Modules complete in this genome
Tetrahydrofolate biosynthesis, GTP => THF (M00126)
Molybdenum cofactor biosynthesis, GTP => molybdenum cofactor (M00880)

Related pathways
Purine metabolism; Benzoate degradation; Phenylalanine, tyrosine and tryptophan biosynthesis; One carbon pool by folate; Methane metabolism
